Betaine biosynthesis via choline pathway in Cettia cetti

Class: Amine and polyamine biosynthesis. Proteins placed by automatic annotation (unreviewed entries).

Sub-pathway: betaine aldehyde from choline (cytochrome c reductase route)
Step 1 of 1: choline dehydrogenase (EC 1.1.99.1). Genes: Chdh (CETCET_R00641, A0A7L3QZQ0)
  choline + A = betaine aldehyde + AH2 [RHEA:17433]
